Pentose phosphate pathway - Oleidesulfovibrio alaskensis
KEGG pathway dde00030
Organism: Oleidesulfovibrio alaskensis (Prokaryotes > Bacteria > Thermodesulfobacteriota > Oleidesulfovibrio)
The steps and any description are KEGG's general ones. This genome's genes are matched to them by orthology.
Class: Metabolism > Carbohydrate metabolism

The pentose phosphate pathway is a process of glucose turnover that produces NADPH as reducing equivalents and pentoses as essential parts of nucleotides. There are two different phases in the pathway. One is irreversible oxidative phase in which glucose-6P is converted to ribulose-5P by oxidative decarboxylation, and NADPH is generated. The other is reversible non-oxidative phase in which phosphorylated sugars are interconverted to generate xylulose-5P, ribulose-5P, and ribose-5P. Phosphoribosyl pyrophosphate (PRPP) formed from ribose-5P is an activated compound used in the biosynthesis of histidine and purine/pyrimidine nucleotides. This pathway map also shows the Entner-Doudoroff pathway where 6-P-gluconate is dehydrated and then cleaved into pyruvate and glyceraldehyde-3P.

Pentose phosphate pathway (Pentose phosphate cycle) (module M00004, complete in this genome):
Step 1: beta-D-Glucose 6-phosphate => D-Glucono-1,5-lactone 6-phosphate. beta-D-Glucose 6-phosphate + NADP+ <=> D-Glucono-1,5-lactone 6-phosphate + NADPH + H+ (R02736, EC 1.1.1.363, 1.1.1.49). Catalysed by glucose-6-phosphate 1-dehydrogenase: Dde_3471. Alternatively: beta-D-Glucose 6-phosphate + NAD+ <=> D-Glucono-1,5-lactone 6-phosphate + NADH + H+ (R10907, EC 1.1.1.363). Catalysed by glucose-6-phosphate 1-dehydrogenase: Dde_3471.
Step 2: D-Glucono-1,5-lactone 6-phosphate => 6-Phospho-D-gluconate. D-Glucono-1,5-lactone 6-phosphate + H2O <=> 6-Phospho-D-gluconate (R02035, EC 3.1.1.31). Catalysed by 6-phosphogluconolactonase: Dde_1324.
Step 3: 6-Phospho-D-gluconate => D-Ribulose 5-phosphate. 6-Phospho-D-gluconate + NADP+ <=> D-Ribulose 5-phosphate + CO2 + NADPH + H+ (R01528, EC 1.1.1.44). Catalysed by 6-phosphogluconate dehydrogenase: Dde_3470. Alternatively: 6-Phospho-D-gluconate + NAD+ <=> D-Ribulose 5-phosphate + CO2 + NADH + H+ (R10221, EC 1.1.1.343). Catalysed by 6-phosphogluconate dehydrogenase: Dde_3470.
Step 4: D-Ribulose 5-phosphate <=> D-Xylulose 5-phosphate (R01529, EC 5.1.3.1). Catalysed by ribulose-phosphate 3-epimerase: Dde_2632.
Step 5: From the product of step 3: D-Ribulose 5-phosphate <=> D-Ribose 5-phosphate. D-Ribose 5-phosphate <=> D-Ribulose 5-phosphate (R01056, EC 5.3.1.6). Catalysed by ribose 5-phosphate isomerase B: Dde_2120.
Step 6: D-Ribose 5-phosphate + D-Xylulose 5-phosphate <=> Sedoheptulose 7-phosphate + D-Glyceraldehyde 3-phosphate. Sedoheptulose 7-phosphate + D-Glyceraldehyde 3-phosphate <=> D-Ribose 5-phosphate + D-Xylulose 5-phosphate (R01641, EC 2.2.1.1). Catalysed by transketolase: Dde_2631.
Step 7: Sedoheptulose 7-phosphate + D-Glyceraldehyde 3-phosphate <=> D-Erythrose 4-phosphate + D-Fructose 6-phosphate (R08575, EC 2.2.1.2). Catalysed by transaldolase: Dde_1070.
Step 8: D-Erythrose 4-phosphate + D-Xylulose 5-phosphate <=> D-Fructose 6-phosphate + D-Glyceraldehyde 3-phosphate. D-Fructose 6-phosphate + D-Glyceraldehyde 3-phosphate <=> D-Erythrose 4-phosphate + D-Xylulose 5-phosphate (R01067, EC 2.2.1.1). Catalysed by transketolase: Dde_2631.
Step 9: D-Fructose 6-phosphate <=> alpha-D-Glucose 6-phosphate. alpha-D-Glucose 6-phosphate <=> D-Fructose 6-phosphate (R13199, EC 5.3.1.9). Catalysed by glucose-6-phosphate isomerase: Dde_3597.
Step 10: alpha-D-Glucose 6-phosphate <=> beta-D-Glucose 6-phosphate (R02739, EC 5.3.1.9). Catalysed by glucose-6-phosphate isomerase: Dde_3597.

Formaldehyde assimilation, ribulose monophosphate pathway (module M00345, partly present):
Step 1: D-Ribulose 5-phosphate + Formaldehyde <=> D-arabino-Hex-3-ulose 6-phosphate. Reaction R05338. No gene is listed for this step.
Step 2: D-arabino-Hex-3-ulose 6-phosphate <=> D-Fructose 6-phosphate. Reaction R05339. No gene is listed for this step.
Step 3: D-Fructose 6-phosphate => D-Fructose 1,6-bisphosphate. ATP + D-Fructose 6-phosphate <=> ADP + D-Fructose 1,6-bisphosphate (R00756, EC 2.7.1.11). Catalysed by 6-phosphofructokinase 1: Dde_1589.
Step 4: D-Fructose 1,6-bisphosphate <=> D-Glyceraldehyde 3-phosphate. D-Fructose 1,6-bisphosphate <=> Glycerone phosphate + D-Glyceraldehyde 3-phosphate (R01068, EC 4.1.2.13). Catalysed by fructose-bisphosphate aldolase, class II: Dde_2341; fructose-bisphosphate aldolase, class I: Dde_3502; fructose-bisphosphate aldolase / 2-amino-3,7-dideoxy-D-threo-hept-6-ulosonate synthase: Dde_3489, Dde_3490.

Further reactions:
- D-Ribose 5-phosphate <=> 5-Phospho-alpha-D-ribose 1-diphosphate. ATP + D-Ribose 5-phosphate <=> AMP + 5-Phospho-alpha-D-ribose 1-diphosphate (R01049, EC 2.7.6.1). Catalysed by ribose-phosphate pyrophosphokinase: Dde_2126.
- D-Glyceraldehyde => D-Glycerate. D-Glyceraldehyde + H2O + Oxidized ferredoxin <=> D-Glycerate + H+ + Reduced ferredoxin (R08571, EC 1.2.7.5). Catalysed by aldehyde:ferredoxin oxidoreductase: Dde_2460, Dde_2943.
- D-Fructose 1,6-bisphosphate => D-Fructose 6-phosphate. D-Fructose 1,6-bisphosphate + H2O <=> D-Fructose 6-phosphate + Orthophosphate (R00762, EC 3.1.3.11). Catalysed by fructose-1,6-bisphosphatase II: Dde_1796; fructose-1,6-bisphosphatase I: Dde_2069.
- alpha-D-Glucose 6-phosphate <=> beta-D-Fructose 6-phosphate (R02740, EC 5.3.1.9). Catalysed by glucose-6-phosphate isomerase: Dde_3597.
- D-Glycerate => 2-Phospho-D-glycerate. D-Glycerate + ATP <=> 2-Phospho-D-glycerate + ADP (R08572, EC 2.7.1.165). Catalysed by glycerate 2-kinase: Dde_2751.
- alpha-D-Ribose 1-phosphate <=> D-Ribose 5-phosphate (R01057, EC 5.4.2.2). Catalysed by phosphoglucomutase: Dde_1695; phosphomannomutase / phosphoglucomutase: Dde_2945.
- D-Ribose 1,5-bisphosphate => 5-Phospho-alpha-D-ribose 1-diphosphate. D-Ribose 1,5-bisphosphate + ATP <=> 5-Phospho-alpha-D-ribose 1-diphosphate + ADP (R06836, EC 2.7.4.23). Catalysed by ribose 1,5-bisphosphokinase: Dde_3336.

Modules complete in this genome:
- Pentose phosphate pathway (Pentose phosphate cycle) (M00004)
- PRPP biosynthesis, ribose-5P => PRPP (M00005)
- Pentose phosphate pathway, oxidative phase, glucose-6P => ribulose-5P (M00006)
- Pentose phosphate pathway, non-oxidative phase, fructose-6P => ribose-5P (M00007)
